A KEGG organism pathway
Organism: Empidonax traillii (willow flycatcher) (Eukaryotes > Animals > Birds > Passeriformes)
Projected from a reference pathway through KEGG orthologs, so not all of it need apply to this organism.

Interactions and regulation (reference wiring, genes placed by orthology):
ZNF143/ZNF76 is linked to THAP11 (relation type not given).
MMAB activates Cob(II)alamin by binding.
Cobamide coenzyme activates MMUT.
Cobamide coenzyme binds MMAA.
MMAA binds MMUT.
114063369 [CBLIF] binds Cyanocobalamin/Methylcobalamin/Cobamide coenzyme.
TCN2 binds Cyanocobalamin/Methylcobalamin/Cobamide coenzyme.
TCN2 dissociates from Cyanocobalamin/Methylcobalamin/Cobamide coenzyme.
Hydroxocobalamin/Cyanocobalamin/Methylcobalamin activates MMACHC by binding.
Cob(II)alamin binds MMADHC.
Cob(II)alamin activates MMADHC by binding.
MMADHC changes state to Cob(II)alamin.
[Methionine synthase]-cob(II)alamin activates MTRR by binding.

Genes:
MTR (114065880): methionine synthase isoform X1 [K00548; EC 2.1.1.13]
MTRR (114055131): methionine synthase reductase [K00597; EC 1.16.1.8]
MMAB (114062654): cob(I)alamin adenosyltransferase [K00798; EC 2.5.1.17]
MMUT (114067066): methylmalonyl-CoA mutase, mitochondrial isoform X1 [K01847; EC 5.4.99.2]
ABCD4 (114055991): ATP-binding cassette sub-family D member 4 isoform X1 [K05678; EC 7.6.2.8]
MMAA (114060841): GTPase [K07588; EC 3.6.5.-]
PRDX1 (114062131): peroxiredoxin 1 [K13279; EC 1.11.1.24]
114063369: gastric intrinsic factor [K14615]
LMBRD1 (114065115): probable lysosomal cobalamin transporter [K14617]
MMACHC (114062118): cyanocobalamin reductase (cyanide-eliminating) / alkylcobalamin dealkylase [K14618; EC 1.16.1.6, 2.5.1.151]
TCN2 (114068018): transcobalamin-2 [K14619]
ZNF143 (114057822): zinc finger protein 143/76 [K20828]
ZNF76 (114065770): zinc finger protein 143/76 [K20828]
THAP11 (114069560): THAP domain-containing protein 11 [K23211]
MMADHC (114069525): cobalamin trafficking protein CblD [K26006]

Name of this pathway: Cobalamin transport and metabolism - Empidonax traillii (willow flycatcher)
KEGG pathway etl04980
Class: Organismal Systems > Digestive system
